MapMan bin: Amino acid metabolism > biosynthesis > aspartate family > aspartate-derived amino acids > methionine > L-homocysteine S-methyltransferase activities
Species: Populus trichocarpa
Database: MapMan bin assignment (PLAZA 5.0)
Identifier: 4.1.2.2.6.2
Parent bin: Amino acid metabolism > biosynthesis > aspartate family > aspartate-derived amino acids > methionine
Child terms with annotated genes: Amino acid metabolism > biosynthesis > aspartate family > aspartate-derived amino acids > methionine > L-homocysteine S-methyltransferase activities > methyl-tetrahydrofolate-dependent methionine synthase (4)

Amino acid metabolism > biosynthesis > aspartate family > aspartate-derived amino acids > methionine > L-homocysteine S-methyltransferase activities > methyl-tetrahydrofolate-dependent methionine synthase (4):
- LOC112323225 (5-methyltetrahydropteroyltriglutamate--homocysteine methyltransferase 1)
- LOC7478605 (5-methyltetrahydropteroyltriglutamate--homocysteine methyltransferase)
- LOC18098013 (5-methyltetrahydropteroyltriglutamate--homocysteine methyltransferase)
- LOC7482366 (5-methyltetrahydropteroyltriglutamate--homocysteine methyltransferase 1)
